A KEGG organism pathway
Organism: Nocardioides panacisoli (Prokaryotes > Bacteria > Actinomycetota > Nocardioides)
Derived from the reference map by orthology, which does not show that the pathway is active here.

[Reactions]
* OPC8-CoA => trans-2-Enoyl-OPC8-CoA. OPC8-CoA + FAD <=> trans-2-Enoyl-OPC8-CoA + FADH2 (R07888, EC 1.3.3.6). Catalysed by acyl-CoA oxidase: KUV85_15505.
* OPC6-CoA => trans-2-Enoyl-OPC6-CoA. OPC6-CoA + FAD <=> trans-2-Enoyl-OPC6-CoA + FADH2 (R07892, EC 1.3.3.6). Catalysed by acyl-CoA oxidase: KUV85_15505.
* OPC4-CoA => trans-2-Enoyl-OPC4-CoA. OPC4-CoA + FAD <=> trans-2-Enoyl-OPC4-CoA + FADH2 (R07896, EC 1.3.3.6). Catalysed by acyl-CoA oxidase: KUV85_15505.

This pathway is alpha-Linolenic acid metabolism - Nocardioides panacisoli.
KEGG pathway npc00592
Class: Metabolism > Lipid metabolism
